A KEGG organism pathway
Organism: Buttiauxella ferragutiae (Prokaryotes > Bacteria > Enterobacteria > Buttiauxella)
Genes are placed on KEGG's reference pathway by orthology. The organism may not use every step.

Genes
- fadD (MNO13_11055): long-chain-fatty-acid--CoA ligase FadD [K01897; EC 6.2.1.3]
- nudC (MNO13_23065): NAD(+) diphosphatase [K03426; EC 3.6.1.22]
- icd (MNO13_15280): NADP-dependent isocitrate dehydrogenase [K00031; EC 1.1.1.42]
- katE (MNO13_14795): catalase HPII [K03781; EC 1.11.1.6]
- MNO13_17620: catalase [K03781; EC 1.11.1.6]
- sodC (MNO13_11480): superoxide dismutase [Cu-Zn] SodC [K04565; EC 1.15.1.1]
- sodA (MNO13_01200): superoxide dismutase [Mn] [K04564; EC 1.15.1.1]
- sodB (MNO13_11430): superoxide dismutase [Fe] [K04564; EC 1.15.1.1]

The pathway described above: Peroxisome - Buttiauxella ferragutiae
KEGG pathway bft04146
Class: Cellular Processes > Transport and catabolism
